Lipid metabolism > fatty acid biosynthesis > endoplasmic reticulum-localized fatty acid elongase (FAE) system > fatty acid elongation complex > 3-hydroxyacyl-CoA dehydratase (HCD)
Saccharum spontaneum, MapMan bin assignment (PLAZA 5.0)

Identifier: 5.1.6.1.2
Parent bin: Lipid metabolism > fatty acid biosynthesis > endoplasmic reticulum-localized fatty acid elongase (FAE) system > fatty acid elongation complex

Genes assigned to this bin (5):
- Sspon.03G0020480-1A
- Sspon.03G0020480-1P
- Sspon.03G0020480-2B
- Sspon.03G0020480-3C
- Sspon.03G0046990-1D
